MapMan bin: Enzyme classification > EC_2 transferases > EC_2.3 acyltransferase
Species: Phyllostachys edulis
Database: MapMan bin assignment (PLAZA 5.0)
Identifier: 50.2.3
Parent bin: Enzyme classification > EC_2 transferases

Genes assigned to this bin (167):
PH02Gene46636, PH02Gene29641, PH02Gene45469, PH02Gene48514, PH02Gene12640, PH02Gene46206, PH02Gene48287, PH02Gene15874, PH02Gene09050, PH02Gene22547, PH02Gene50647, PH02Gene45561, PH02Gene26404, PH02Gene41190, PH02Gene40860, PH02Gene46639, PH02Gene45560, PH02Gene38764, PH02Gene38479, PH02Gene27512, PH02Gene40400, PH02Gene18854, PH02Gene15678, PH02Gene11385, PH02Gene06209,
PH02Gene38478, PH02Gene15416, PH02Gene25268, PH02Gene45209, PH02Gene01736, PH02Gene08668, PH02Gene27510, PH02Gene48289, PH02Gene43654, PH02Gene41176, PH02Gene00924, PH02Gene40240, PH02Gene35928, PH02Gene50113, PH02Gene11701, PH02Gene29275, PH02Gene38613, PH02Gene35773, PH02Gene19041, PH02Gene22546, PH02Gene42139, PH02Gene44278, PH02Gene01692, PH02Gene30169, PH02Gene49688,
PH02Gene18489, PH02Gene24593, PH02Gene43740, PH02Gene30601, PH02Gene24665, PH02Gene32358, PH02Gene35925, PH02Gene20564, PH02Gene16478, PH02Gene02691, PH02Gene06400, PH02Gene40116, PH02Gene36880, PH02Gene23307, PH02Gene19999, PH02Gene36879, PH02Gene40859, PH02Gene32168, PH02Gene48196, PH02Gene24932, PH02Gene29664, PH02Gene06611, PH02Gene38615, PH02Gene13137, PH02Gene30606,
PH02Gene12043, PH02Gene02392, PH02Gene01737, PH02Gene49141, PH02Gene00394, PH02Gene25903, PH02Gene31162, PH02Gene18981, PH02Gene41699, PH02Gene27456, PH02Gene24877, PH02Gene31163, PH02Gene01738, PH02Gene09291, PH02Gene04573, PH02Gene37422, PH02Gene51279, PH02Gene49028, PH02Gene18979, PH02Gene11149, PH02Gene44616, PH02Gene50595, PH02Gene51263, PH02Gene20089, PH02Gene42922,
PH02Gene18984, PH02Gene30503, PH02Gene48512, PH02Gene04294, PH02Gene15680, PH02Gene32379, PH02Gene04850, PH02Gene18490, PH02Gene35703, PH02Gene36046, PH02Gene07706, PH02Gene44277, PH02Gene01995, PH02Gene06272, PH02Gene46207, PH02Gene45559, PH02Gene51272, PH02Gene50219, PH02Gene11151, PH02Gene46461, PH02Gene43656, PH02Gene27579, PH02Gene51389, PH02Gene20562, PH02Gene26288,
PH02Gene48516, PH02Gene37151, PH02Gene48515, PH02Gene27162, PH02Gene47111, PH02Gene19633, PH02Gene10927, PH02Gene09887, PH02Gene19042, PH02Gene24309, PH02Gene17809, PH02Gene49380, PH02Gene24015, PH02Gene15681, PH02Gene31098, PH02Gene25559, PH02Gene05796, PH02Gene20074, PH02Gene48165, PH02Gene45562, PH02Gene05472, PH02Gene11147, PH02Gene35778, PH02Gene34691, PH02Gene16269,
PH02Gene01726, PH02Gene32376, PH02Gene24272, PH02Gene50922, PH02Gene14883, PH02Gene11958, PH02Gene36765, PH02Gene20091, PH02Gene21217, PH02Gene19977, PH02Gene13564, PH02Gene41739, PH02Gene50391, PH02Gene25524, PH02Gene36593, PH02Gene24931, PH02Gene35779
